Serine biosynthesis in Mariniplasma anaerobium Mahy22

Genome GCF_016865445.1 (Mycoplasmota); 3 of 4 orthologous groups present.

- SerA, Phosphoglycerate dehydrogenase (COG0111; EC 1.1.1.95): MPAN_RS06055 (WP_176238875.1, 306 aa), MPAN_RS07760 (WP_176239277.1, 386 aa)
- SerC, Phosphoserine aminotransferase (COG1932; EC 2.6.1.52): MPAN_RS07755 (WP_176239276.1, 361 aa)
- GlyA, Glycine/serine hydroxymethyltransferase (COG0112; EC 2.1.2.1): MPAN_RS00940 (WP_176239163.1, 411 aa)
Not found in this genome: SerB (COG0560)
